Pathway: Citrate cycle (TCA cycle) - Longicatena caecimuris
KEGG pathway lcg00020
Organism: Longicatena caecimuris (Prokaryotes > Bacteria > other Bacillota > Longicatena)
Derived from the reference map by orthology, which does not show that the pathway is active here.
Class: Metabolism > Carbohydrate metabolism

[Citrate cycle, first carbon oxidation, oxaloacetate => 2-oxoglutarate (module M00010, complete in this genome)]
(1) Oxaloacetate + Acetyl-CoA <=> Citrate. Citrate + CoA <=> Acetyl-CoA + H2O + Oxaloacetate (R00351, EC 2.3.3.1). Catalysed by citrate synthase: L3BBH23_20380.
(2) Citrate <=> Isocitrate. Citrate <=> cis-Aconitate + H2O (R01325, EC 4.2.1.3). Catalysed by aconitate hydratase: L3BBH23_20390. Then: Isocitrate <=> cis-Aconitate + H2O (R01900, EC 4.2.1.3). Catalysed by aconitate hydratase: L3BBH23_20390. Alternatively: Citrate <=> Isocitrate (R01324, EC 4.2.1.3). Catalysed by aconitate hydratase: L3BBH23_20390.
(3) Isocitrate <=> 2-Oxoglutarate. Isocitrate + NAD+ <=> 2-Oxoglutarate + CO2 + NADH + H+ (R00709, EC 1.1.1.41). Catalysed by isocitrate dehydrogenase (NAD+): L3BBH23_20370.

[Further reactions]
* Fumarate <=> (S)-Malate. (S)-Malate <=> Fumarate + H2O (R01082, EC 4.2.1.2). Catalysed by fumarate hydratase, class II: fumC (L3BBH23_20750).
* Pyruvate <=> Acetyl-CoA. 2 Reduced ferredoxin + Acetyl-CoA + CO2 + 2 H+ <=> 2 Oxidized ferredoxin + Pyruvate + CoA (R01196, EC 1.2.7.1). Catalysed by pyruvate-ferredoxin/flavodoxin oxidoreductase: L3BBH23_21770.

[Modules complete in this genome]
* Citrate cycle, first carbon oxidation, oxaloacetate => 2-oxoglutarate (M00010)
* Pyruvate oxidation, pyruvate => acetyl-CoA (M00307)
